CMP-3-deoxy-D-manno-octulosonate biosynthesis in Desulfomonile tiedjei DSM 6799

Class: Nucleotide-sugar biosynthesis. Proteins placed by automatic annotation (unreviewed entries).

Sub-pathway: CMP-3-deoxy-D-manno-octulosonate from 3-deoxy-D-manno-octulosonate and CTP
Step 1 of 1: 3-deoxy-manno-octulosonate cytidylyltransferase (EC 2.7.7.38). Genes: kdsB (Desti_2927, I4C7Q5)
  3-deoxy-alpha-D-manno-oct-2-ulosonate + CTP = CMP-3-deoxy-beta-D-manno-octulosonate + diphosphate [RHEA:23448]
